Transport, extracellular in Anaerobacillus macyae DSM 16346 (part 1 of 2)
Subsystem of AGORA2 Anaerobacillus macyae DSM 16346, a genome-scale metabolic model of Anaerobacillus macyae DSM 16346, version 2.01. It holds 152 reactions and 154 genes.

1. 1,2 diacylglycerol transport (extracellular to cytoplasm, n-C18:0)
   1,2-Diacyl-sn-glycerol (dioctadecanoyl, n-C18:0) [extracellular space] -> 1,2-Diacyl-sn-glycerol (dioctadecanoyl, n-C18:0) [cytosol]

2. meso-2,6-Diaminoheptanedioate transport via proton symport, reversible
   meso-2,6-Diaminoheptanedioate [extracellular space] + H+ [extracellular space] <-> meso-2,6-Diaminoheptanedioate [cytosol] + H+ [cytosol]

3. 2-Hydroxyphenylacetate transport in via proton symport reversible
   2-Hydroxyphenylacetate [extracellular space] + H+ [extracellular space] <-> 2-Hydroxyphenylacetate [cytosol] + H+ [cytosol]

4. 3-Hydroxyphenylacetate transport in via proton symport reversible
   3-Hydroxyphenylacetate [extracellular space] + H+ [extracellular space] <-> 3-Hydroxyphenylacetate [cytosol] + H+ [cytosol]

5. (3,4-dihydroxyphenyl)acetate transport in via proton symport reversible
   (3,4-dihydroxyphenyl)acetate [extracellular space] + H+ [extracellular space] <-> (3,4-dihydroxyphenyl)acetate [cytosol] + H+ [cytosol]

6. Acetoacetate Transport via Proton Symport
   Acetoacetate [extracellular space] + H+ [extracellular space] <-> Acetoacetate [cytosol] + H+ [cytosol]
   Genes: AB986_RS14165

7. N-Acetyl-D-glucosamine transport via PEP:Pyr PTS, EC 2.7.1.69
   N-acetyl-D-glucosamine [extracellular space] + Phosphoenolpyruvate [cytosol] -> N-acetyl-D-glucosamine 6-phosphate(2-) [cytosol] + Pyruvate [cytosol]
   Genes: AB986_RS10705 and AB986_RS10705 and unknown gene and AB986_RS16655

8. acetate transporter
   Acetate [extracellular space] <-> Acetate [cytosol]

9. Adenosine Transport Cnt3
   Adenosine [extracellular space] + H+ [extracellular space] <-> Adenosine [cytosol] + H+ [cytosol]
   Genes: AB986_RS16495 or AB986_RS14920

10. Adenosylcobalamin transport via ABC system
   Adenosylcobalamin [extracellular space] + ATP [cytosol] + H2O [cytosol] -> Adenosylcobalamin [cytosol] + ADP [cytosol] + H+ [cytosol] + phosphate [cytosol]
   Genes: AB986_RS12245 and AB986_RS12250 and (AB986_RS15040 or AB986_RS12240)

11. L-alanyl-L-aspartate transport via ABC system
   L-alanyl-L-aspartate [extracellular space] + ATP [cytosol] + H2O [cytosol] -> ADP [cytosol] + L-alanyl-L-aspartate [cytosol] + H+ [cytosol] + phosphate [cytosol]
   Genes: (AB986_RS08230 or AB986_RS06485 or AB986_RS20935 or AB986_RS12905) or (AB986_RS06495 or AB986_RS04155 or AB986_RS12890 or AB986_RS03735) or (AB986_RS20930 or AB986_RS06490 or AB986_RS12900) or AB986_RS20940 or (AB986_RS06505 or AB986_RS08250 or AB986_RS18425 or AB986_RS04150 or AB986_RS12895 or AB986_RS07790)

12. L-alanyl-L-glutamine transport via ABC system
   L-alanyl-L-glutamine [extracellular space] + ATP [cytosol] + H2O [cytosol] -> ADP [cytosol] + L-alanyl-L-glutamine [cytosol] + H+ [cytosol] + phosphate [cytosol]
   Genes: (AB986_RS12905 or AB986_RS20935 or AB986_RS06485 or AB986_RS08230) or (AB986_RS12890 or AB986_RS03735 or AB986_RS04155 or AB986_RS06495) or (AB986_RS06490 or AB986_RS12900 or AB986_RS20930) or AB986_RS20940 or (AB986_RS08250 or AB986_RS18425 or AB986_RS06505 or AB986_RS04150 or AB986_RS12895 or AB986_RS07790)

13. L-alanyl-L-glutamate transport via ABC system
   L-alanyl-L-glutamate [extracellular space] + ATP [cytosol] + H2O [cytosol] -> ADP [cytosol] + L-alanyl-L-glutamate [cytosol] + H+ [cytosol] + phosphate [cytosol]
   Genes: (AB986_RS06485 or AB986_RS20935 or AB986_RS12905 or AB986_RS08230) or (AB986_RS06495 or AB986_RS04155 or AB986_RS03735 or AB986_RS12890) or (AB986_RS12900 or AB986_RS06490 or AB986_RS20930) or AB986_RS20940 or (AB986_RS12895 or AB986_RS07790 or AB986_RS08250 or AB986_RS06505 or AB986_RS18425 or AB986_RS04150)

14. L-alanylglycine transport via ABC system
   L-alanylglycine [extracellular space] + ATP [cytosol] + H2O [cytosol] -> ADP [cytosol] + L-alanylglycine [cytosol] + H+ [cytosol] + phosphate [cytosol]
   Genes: (AB986_RS06485 or AB986_RS12905 or AB986_RS20935 or AB986_RS08230) or (AB986_RS04155 or AB986_RS06495 or AB986_RS03735 or AB986_RS12890) or (AB986_RS06490 or AB986_RS12900 or AB986_RS20930) or AB986_RS20940 or (AB986_RS12895 or AB986_RS07790 or AB986_RS06505 or AB986_RS08250 or AB986_RS18425 or AB986_RS04150)

15. L-alanyl-L-histidine transport via ABC system
   L-alanyl-L-histidine [extracellular space] + ATP [cytosol] + H2O [cytosol] -> ADP [cytosol] + L-alanyl-L-histidine [cytosol] + H+ [cytosol] + phosphate [cytosol]
   Genes: (AB986_RS08230 or AB986_RS06485 or AB986_RS12905 or AB986_RS20935) or (AB986_RS03735 or AB986_RS12890 or AB986_RS06495 or AB986_RS04155) or (AB986_RS20930 or AB986_RS12900 or AB986_RS06490) or AB986_RS20940 or (AB986_RS12895 or AB986_RS07790 or AB986_RS08250 or AB986_RS06505 or AB986_RS04150 or AB986_RS18425)

16. L-alanyl-L-leucine transport via ABC system
   L-alanyl-L-leucine [extracellular space] + ATP [cytosol] + H2O [cytosol] -> ADP [cytosol] + L-alanyl-L-leucine [cytosol] + H+ [cytosol] + phosphate [cytosol]
   Genes: (AB986_RS08230 or AB986_RS20935 or AB986_RS12905 or AB986_RS06485) or (AB986_RS03735 or AB986_RS12890 or AB986_RS04155 or AB986_RS06495) or (AB986_RS20930 or AB986_RS06490 or AB986_RS12900) or AB986_RS20940 or (AB986_RS08250 or AB986_RS04150 or AB986_RS06505 or AB986_RS18425 or AB986_RS07790 or AB986_RS12895)

17. L-alanyl-L-threonine transport via ABC system
   L-alanyl-L-threonine [extracellular space] + ATP [cytosol] + H2O [cytosol] -> ADP [cytosol] + L-alanyl-L-threonine [cytosol] + H+ [cytosol] + phosphate [cytosol]
   Genes: (AB986_RS08230 or AB986_RS06485 or AB986_RS12905 or AB986_RS20935) or (AB986_RS04155 or AB986_RS06495 or AB986_RS03735 or AB986_RS12890) or (AB986_RS20930 or AB986_RS06490 or AB986_RS12900) or AB986_RS20940 or (AB986_RS12895 or AB986_RS07790 or AB986_RS08250 or AB986_RS18425 or AB986_RS06505 or AB986_RS04150)

18. L-Alanine Reversible Transport via Proton Symport
   L-alanine [extracellular space] + H+ [extracellular space] <-> L-alanine [cytosol] + H+ [cytosol]
   Genes: AB986_RS20480 or AB986_RS14540

19. arbutin transport via PEP:Pyr PTS
   Arbutin [extracellular space] + Phosphoenolpyruvate [cytosol] -> Arbutin 6-phosphate [cytosol] + Pyruvate [cytosol]
   Genes: unknown genes and AB986_RS16655 and unknown gene

20. L-arabinose transport via ABC system, EC 3.6.3.17
   L-arabinose [extracellular space] + ATP [cytosol] + H2O [cytosol] -> ADP [cytosol] + L-arabinose [cytosol] + H+ [cytosol] + phosphate [cytosol]
   Genes: (unknown gene and AB986_RS09125 and AB986_RS09120) or AB986_RS19265

21. arsenobetaine transport in via ABC system
   Arsenobetaine [extracellular space] + ATP [cytosol] + H2O [cytosol] -> ADP [cytosol] + Arsenobetaine [cytosol] + H+ [cytosol] + phosphate [cytosol]
   Genes: (AB986_RS07300 or AB986_RS15290) and AB986_RS18960 and AB986_RS18965

22. arsenobetaine transport in via proton symport
   Arsenobetaine [extracellular space] + H+ [extracellular space] <-> Arsenobetaine [cytosol] + H+ [cytosol]
   Genes: AB986_RS09625 or AB986_RS06040 or AB986_RS01635 or AB986_RS07275

23. L-asparagine reversible transport via proton symport
   L-asparagine [extracellular space] + H+ [extracellular space] <-> L-asparagine [cytosol] + H+ [cytosol]

24. arsenite transport via diffusion
   arsenite [extracellular space] <-> arsenite [cytosol]
   Genes: AB986_RS17000 or AB986_RS08930 or AB986_RS09660

25. Arsenate transport via permease
   arsenate [extracellular space] <-> arsenate [cytosol]
   Genes: AB986_RS09660 or AB986_RS08930 or AB986_RS17000

26. Transport of (R)-3-hydroxybutanoate [extraorganism-cytosol](passive)
   (R)-3-hydroxybutyrate [extracellular space] <-> (R)-3-hydroxybutyrate [cytosol]
   Genes: AB986_RS09015 or AB986_RS18455

27. Biotin transport via ABC system
   ATP [cytosol] + Biotin [extracellular space] + H2O [cytosol] -> ADP [cytosol] + Biotin [cytosol] + H+ [cytosol] + phosphate [cytosol]
   Genes: AB986_RS02890 or AB986_RS17990

28. butanesulfonate transport via ABC system
   ATP [cytosol] + butanesulfonate [extracellular space] + H2O [cytosol] -> ADP [cytosol] + butanesulfonate [cytosol] + H+ [cytosol] + phosphate [cytosol]
   Genes: AB986_RS14700 and AB986_RS14705 and unknown gene

29. Butyrate Transport via Proton Symport, Reversible
   Butyrate [extracellular space] + H+ [extracellular space] <-> Butyrate [cytosol] + H+ [cytosol]
   Genes: AB986_RS14165

30. Benzamide transport via proton symport
   Benzamide [extracellular space] + H+ [extracellular space] <-> Benzamide [cytosol] + H+ [cytosol]

31. beta-glucuronidase reaction product export Benzoate
   benzoate [cytosol] -> benzoate [extracellular space]

32. Calcium transport via proton antiport, irreversible
   calcium(2+) [extracellular space] + H+ [cytosol] -> calcium(2+) [cytosol] + H+ [extracellular space]
   Genes: AB986_RS13895

33. Cob(1)alamin transport via ABC system, EC 3.6.3.33
   ATP [cytosol] + Cob(I)alamin [extracellular space] + H2O [cytosol] -> ADP [cytosol] + Cob(I)alamin [cytosol] + H+ [cytosol] + phosphate [cytosol]
   Genes: AB986_RS12250 and (AB986_RS15040 or AB986_RS12240) and AB986_RS12245 and unknown gene

34. Cob(II)alamin transport via ABC system
   ATP [cytosol] + Cob(II)alamin [extracellular space] + H2O [cytosol] -> ADP [cytosol] + Cob(II)alamin [cytosol] + H+ [cytosol] + phosphate [cytosol]
   Genes: AB986_RS12250 and (AB986_RS12240 or AB986_RS15040) and AB986_RS12245

35. cadmium transport out via ABC system, EC 3.6.3.3, 3.6.3.46
   ATP [cytosol] + Cadmium [cytosol] + H2O [cytosol] -> ADP [cytosol] + Cadmium [extracellular space] + H+ [cytosol] + phosphate [cytosol]
   Genes: AB986_RS18045 or AB986_RS20770 or AB986_RS09400 or AB986_RS01355 or AB986_RS18030

36. cadmium transport out via antiport, reversible
   Cadmium [cytosol] + H+ [extracellular space] + potassium [extracellular space] <-> Cadmium [extracellular space] + H+ [cytosol] + potassium [cytosol]
   Genes: AB986_RS18550

37. potassium transport via uniport reversible (facilitated diffusion)
   potassium [extracellular space] <-> potassium [cytosol]

38. potassium proton antiporter irreversible
   H+ [extracellular space] + potassium [cytosol] -> H+ [cytosol] + potassium [extracellular space]
   Genes: AB986_RS03295 or AB986_RS19290 or AB986_RS18290 or (AB986_RS06100 or AB986_RS03290)

39. Zinc transport out via antiport
   H+ [extracellular space] + potassium [extracellular space] + Zinc [cytosol] <-> H+ [cytosol] + potassium [cytosol] + Zinc [extracellular space]
   Genes: AB986_RS18550

40. zinc transport via ABC system, EC 3.6.3.5
   ATP [cytosol] + H2O [cytosol] + Zinc [extracellular space] -> ADP [cytosol] + H+ [cytosol] + phosphate [cytosol] + Zinc [cytosol]
   Genes: AB986_RS00095 and AB986_RS00090 and AB986_RS20230

41. L-cysteinylglycine transport via ABC system
   ATP [cytosol] + L-cysteinylglycine [extracellular space] + H2O [cytosol] -> ADP [cytosol] + L-cysteinylglycine [cytosol] + H+ [cytosol] + phosphate [cytosol]
   Genes: (AB986_RS06485 or AB986_RS20935 or AB986_RS12905 or AB986_RS08230) or (AB986_RS06495 or AB986_RS04155 or AB986_RS03735 or AB986_RS12890) or (AB986_RS20930 or AB986_RS06490 or AB986_RS12900) or AB986_RS20940 or (AB986_RS06505 or AB986_RS08250 or AB986_RS18425 or AB986_RS04150 or AB986_RS12895 or AB986_RS07790)

42. choline transport via ABC system
   ATP [cytosol] + Choline [extracellular space] + H2O [cytosol] -> ADP [cytosol] + Choline [cytosol] + H+ [cytosol] + phosphate [cytosol]
   Genes: unknown gene and AB986_RS08800 and unknown genes

43. choline transport via proton symport, reversible
   Choline [extracellular space] + H+ [extracellular space] <-> Choline [cytosol] + H+ [cytosol]
   Genes: AB986_RS00865 or AB986_RS09005

44. Choline ABC transport
   ATP [cytosol] + Choline sulfate [extracellular space] + H2O [cytosol] -> ADP [cytosol] + Choline sulfate [cytosol] + H+ [cytosol] + phosphate [cytosol]
   Genes: unknown genes and AB986_RS08800 and unknown gene

45. CO2 Transporter via Diffusion
   CO2 [extracellular space] <-> CO2 [cytosol]

46. cobalt transport in/out via permease (no H+)
   Co2+ [cytosol] <-> Co2+ [extracellular space]
   Genes: AB986_RS06185

47. L-carnitine transport via ABC system
   ATP [cytosol] + L-Carnitine [extracellular space] + H2O [cytosol] -> ADP [cytosol] + L-Carnitine [cytosol] + H+ [cytosol] + phosphate [cytosol]
   Genes: unknown genes and AB986_RS08800 and unknown gene

48. Crotono-betaine ABC transport
   ATP [cytosol] + crotonobetaine [extracellular space] + H2O [cytosol] -> ADP [cytosol] + crotonobetaine [cytosol] + H+ [cytosol] + phosphate [cytosol]
   Genes: AB986_RS18965 and (AB986_RS07300 or AB986_RS15290) and AB986_RS18960

49. Cytidine Transport in via Proton Symport, Reversible
   Cytidine [extracellular space] + H+ [extracellular space] <-> Cytidine [cytosol] + H+ [cytosol]
   Genes: AB986_RS14920 or AB986_RS16495

50. deoxyadenosine transport in via proton symport reversible
   2-deoxyadenosine [extracellular space] + H+ [extracellular space] <-> 2-deoxyadenosine [cytosol] + H+ [cytosol]
   Genes: unknown gene and (AB986_RS14920 or AB986_RS16495)

51. D-Alanine Transport via Proton Symport
   D-alanine [extracellular space] + H+ [extracellular space] <-> D-alanine [cytosol] + H+ [cytosol]
   Genes: AB986_RS14540 or AB986_RS20480

52. deoxycytidine transport in via proton symport reversible
   Deoxycytidine [extracellular space] + H+ [extracellular space] <-> Deoxycytidine [cytosol] + H+ [cytosol]
   Genes: AB986_RS14920 or AB986_RS16495

53. Dextrin uptake via ABC transporter
   ATP [cytosol] + Dextrin [extracellular space] + H2O [cytosol] -> ADP [cytosol] + Dextrin [cytosol] + H+ [cytosol] + phosphate [cytosol]

54. deoxyguanosine transport in via proton symport
   Deoxyguanosine [extracellular space] + H+ [extracellular space] -> Deoxyguanosine [cytosol] + H+ [cytosol]
   Genes: AB986_RS14920 or AB986_RS16495

55. deoxyinosine transport in via proton symport
   Deoxyinosine [extracellular space] + H+ [extracellular space] -> Deoxyinosine [cytosol] + H+ [cytosol]
   Genes: AB986_RS16495 or AB986_RS14920

56. Deoxyribose transport via ABC system
   ATP [cytosol] + 2-deoxy-D-ribose [extracellular space] + H2O [cytosol] -> ADP [cytosol] + 2-deoxy-D-ribose [cytosol] + H+ [cytosol] + phosphate [cytosol]
   Genes: AB986_RS09920 and AB986_RS09915 and AB986_RS09930 and AB986_RS09925

57. deoxyuridine transport in via proton symport
   Deoxyuridine [extracellular space] + H+ [extracellular space] -> Deoxyuridine [cytosol] + H+ [cytosol]
   Genes: AB986_RS16495 or AB986_RS14920

58. ethanesulfonate transport via ABC system
   ATP [cytosol] + ethanesulfonate [extracellular space] + H2O [cytosol] -> ADP [cytosol] + ethanesulfonate [cytosol] + H+ [cytosol] + phosphate [cytosol]
   Genes: unknown gene and AB986_RS14705 and AB986_RS14700

59. iron (II) transport via ABC system
   ATP [cytosol] + Fe2+ [extracellular space] + H2O [cytosol] -> ADP [cytosol] + Fe2+ [cytosol] + H+ [cytosol] + phosphate [cytosol]

60. iron (III) transport via ABC system, EC 3.6.3.30
   ATP [cytosol] + Fe3+ [extracellular space] + H2O [cytosol] -> ADP [cytosol] + Fe3+ [cytosol] + H+ [cytosol] + phosphate [cytosol]

61. D-fructose transport via PEP:Pyr PTS
   D-Fructose [extracellular space] + Phosphoenolpyruvate [cytosol] -> D-Fructose 1-phosphate [cytosol] + Pyruvate [cytosol]
   Genes: unknown gene and AB986_RS16655 and AB986_RS15920 and AB986_RS15920 and AB986_RS15920

62. fumarate reversible transport via symport
   Fumarate [extracellular space] + H+ [extracellular space] <-> Fumarate [cytosol] + H+ [cytosol]
   Genes: AB986_RS15360 or AB986_RS13105

63. Galactitol transport via PEP:Pyr PTS
   galactitol [extracellular space] + Phosphoenolpyruvate [cytosol] -> Galactitol 1-phosphate [cytosol] + Pyruvate [cytosol]
   Genes: unknown genes and AB986_RS16655 and unknown gene

64. D-glucosamine transport via PEP:Pyr PTS
   D-Glucosamine [extracellular space] + Phosphoenolpyruvate [cytosol] -> D-Glucosamine 6-phosphate [cytosol] + Pyruvate [cytosol]
   Genes: AB986_RS16655 and unknown gene

65. gbbtn[c] ABC transport
   ATP [cytosol] + gamma-butyrobetaine [extracellular space] + H2O [cytosol] -> ADP [cytosol] + gamma-butyrobetaine [cytosol] + H+ [cytosol] + phosphate [cytosol]
   Genes: AB986_RS18965 and (AB986_RS15290 or AB986_RS07300) and AB986_RS18960

66. D-glucose transport via ABC system, EC 3.6.3.17
   ATP [cytosol] + D-glucose [extracellular space] + H2O [cytosol] -> ADP [cytosol] + D-glucose [cytosol] + H+ [cytosol] + phosphate [cytosol]
   Genes: (AB986_RS09125 and AB986_RS09120 and unknown gene) or AB986_RS19265

67. D-glucose transport via PEP:Pyr PTS
   D-glucose [extracellular space] + Phosphoenolpyruvate [cytosol] -> D-Glucose 6-phosphate [cytosol] + Pyruvate [cytosol]
   Genes: ((AB986_RS07330 or AB986_RS16645) and AB986_RS16645 and AB986_RS16645) or (AB986_RS16645 and AB986_RS16645 and (AB986_RS16645 or AB986_RS07330) and unknown gene and AB986_RS16655)

68. L-glutamine transport via ABC system, EC 3.6.3.21
   ATP [cytosol] + L-glutamine [extracellular space] + H2O [cytosol] -> ADP [cytosol] + L-glutamine [cytosol] + H+ [cytosol] + phosphate [cytosol]
   Genes: AB986_RS19270 and AB986_RS16730 and unknown gene

69. L-glutamate transport via proton symport, reversible
   L-glutamate [extracellular space] + H+ [extracellular space] <-> L-glutamate [cytosol] + H+ [cytosol]
   Genes: AB986_RS11565 or AB986_RS07465

70. Glycyl-L-asparagine transport via ABC system
   ATP [cytosol] + Glycyl-L-asparagine [extracellular space] + H2O [cytosol] -> ADP [cytosol] + Glycyl-L-asparagine [cytosol] + H+ [cytosol] + phosphate [cytosol]
   Genes: (AB986_RS08230 or AB986_RS06485 or AB986_RS12905 or AB986_RS20935) or (AB986_RS12890 or AB986_RS03735 or AB986_RS04155 or AB986_RS06495) or (AB986_RS12900 or AB986_RS06490 or AB986_RS20930) or AB986_RS20940 or (AB986_RS18425 or AB986_RS08250 or AB986_RS06505 or AB986_RS04150 or AB986_RS12895 or AB986_RS07790)

71. Glycyl-L-aspartate transport via ABC system
   ATP [cytosol] + Glycyl-L-aspartate [extracellular space] + H2O [cytosol] -> ADP [cytosol] + Glycyl-L-aspartate [cytosol] + H+ [cytosol] + phosphate [cytosol]
   Genes: (AB986_RS08230 or AB986_RS12905 or AB986_RS20935 or AB986_RS06485) or (AB986_RS04155 or AB986_RS06495 or AB986_RS12890 or AB986_RS03735) or (AB986_RS20930 or AB986_RS12900 or AB986_RS06490) or AB986_RS20940 or (AB986_RS18425 or AB986_RS08250 or AB986_RS06505 or AB986_RS04150 or AB986_RS07790 or AB986_RS12895)

72. Glycine betaine transport via ABC system
   ATP [cytosol] + glycine betaine [extracellular space] + H2O [cytosol] -> ADP [cytosol] + glycine betaine [cytosol] + H+ [cytosol] + phosphate [cytosol]
   Genes: (AB986_RS18960 and (AB986_RS15290 or AB986_RS07300) and AB986_RS18965) or (AB986_RS18985 or AB986_RS08805) or (AB986_RS08795 or AB986_RS18975) or AB986_RS18960

73. Glycine betaine transport via proton symport, reversible
   glycine betaine [extracellular space] + H+ [extracellular space] <-> glycine betaine [cytosol] + H+ [cytosol]
   Genes: AB986_RS07275 or AB986_RS01635 or AB986_RS06040 or AB986_RS09625

74. Gly-Cys ABC transporter
   ATP [cytosol] + Gly-Cys [extracellular space] + H2O [cytosol] -> ADP [cytosol] + Gly-Cys [cytosol] + H+ [cytosol] + phosphate [cytosol]
   Genes: (AB986_RS08230 or AB986_RS12905 or AB986_RS20935 or AB986_RS06485) or (AB986_RS03735 or AB986_RS12890 or AB986_RS04155 or AB986_RS06495) or (AB986_RS20930 or AB986_RS12900 or AB986_RS06490) or AB986_RS20940 or (AB986_RS12895 or AB986_RS07790 or AB986_RS06505 or AB986_RS08250 or AB986_RS18425 or AB986_RS04150)

75. Glycerol Transport via Channel
   Glycerol [cytosol] <-> Glycerol [extracellular space]
   Genes: AB986_RS13850

76. Glycyl-L-glutamine transport via ABC system
   ATP [cytosol] + Glycyl-L-glutamine [extracellular space] + H2O [cytosol] -> ADP [cytosol] + Glycyl-L-glutamine [cytosol] + H+ [cytosol] + phosphate [cytosol]
   Genes: (AB986_RS08230 or AB986_RS12905 or AB986_RS20935 or AB986_RS06485) or (AB986_RS06495 or AB986_RS04155 or AB986_RS03735 or AB986_RS12890) or (AB986_RS06490 or AB986_RS12900 or AB986_RS20930) or AB986_RS20940 or (AB986_RS07790 or AB986_RS12895 or AB986_RS08250 or AB986_RS06505 or AB986_RS18425 or AB986_RS04150)